Non-phosphorylated Entner-Doudoroff pathway in gamma proteobacterium HdN1

Genome GCA_000198515.1 (Gammaproteobacteria); 3 of 11 orthologous groups present.

- Gld, Glucose 1-dehydrogenase (COG2303; EC 1.1.5.9): HDN1F_11080 (CBL44691.1, 586 aa), HDN1F_17430 (CBL45326.1, 534 aa), HDN1F_24470 (CBL46030.1, 568 aa), HDN1F_26500 (CBL46233.1, 543 aa), HDN1F_30620 (CBL46645.1, 531 aa), HDN1F_32210 (CBL46804.1, 552 aa), HDN1F_36120 (CBL47195.1, 650 aa)
- GntF, Gluconate kinase (COG1070; EC 2.7.1.12): HDN1F_33940 (CBL46977.1, 530 aa)
- Gad, Gluconate dehydratase (COG4948; EC 4.2.1.39): HDN1F_10860 (CBL44669.1, 406 aa)
Not found in this genome: Gdh (COG1063), Gnl (COG3386), GntK (COG3265), CutA (COG1529), CutB (COG1319), CutC (COG2080), GckA (COG2379), GarK (COG1929)
